TRNA-queuosine biosynthesis in Liquorilactobacillus capillatus DSM 19910

Class: tRNA modification. Proteins placed by automatic annotation (unreviewed entries).

Member: preQ1 synthase (EC 1.7.1.13). Genes: queF (FC81_GL001843, A0A0R1MGU7)
  7-aminomethyl-7-carbaguanine + 2 NADP(+) = 7-cyano-7-carbaguanine + 2 NADPH + 3 H(+) [RHEA:13409]
Member: tRNA-guanosine(34) preQ1 transglycosylase (EC 2.4.2.29). Genes: tgt (FC81_GL000302, A0A0R1MFB8)
  7-aminomethyl-7-carbaguanine + guanosine(34) in tRNA = 7-aminomethyl-7-carbaguanosine(34) in tRNA + guanine [RHEA:24104]
Member: S-adenosylmethionine:tRNA ribosyltransferase-isomerase (EC 2.4.99.17). Genes: queA (FC81_GL000301, A0A0R1MDD4)
  7-aminomethyl-7-carbaguanosine(34) in tRNA + S-adenosyl-L-methionine = epoxyqueuosine(34) in tRNA + adenine + L-methionine + 2 H(+) [RHEA:32155]
Member: epoxyqueuosine reductase (EC 1.17.99.6). Genes: queH (FC81_GL000920, A0A0R1M285)
  epoxyqueuosine(34) in tRNA + AH2 = queuosine(34) in tRNA + A + H2O [RHEA:32159]
